Organism: Equus caballus

Ligands in cell-cell communication lists:
1. GHRH: listed by ConnectomeDB2025; inferred from the human pair; PMID 1333056, 7680413

Receptor: GHRHR